Organism: Achromobacter pulmonis. Proteins placed by automatic annotation (unreviewed entries).

Sub-pathway: FMN from riboflavin (ATP route)
Step 1 of 1: riboflavin kinase (EC 2.7.1.26); FAD synthase (EC 2.7.7.2). Genes: C1I89_07325 (A0A2N8KKS0), ribF (LMG26788_01871, A0A6S7CLJ9)
  riboflavin + ATP = FMN + ADP + H(+) [RHEA:14357]
  FMN + ATP + H(+) = FAD + diphosphate [RHEA:17237]

Pathway: FMN biosynthesis (cofactor biosynthesis) in Achromobacter pulmonis.
